Thiamine metabolism - Lentilactobacillus buchneri subsp. silagei CD034
KEGG pathway lbn00730
Organism: Lentilactobacillus buchneri subsp. silagei CD034 (Prokaryotes > Bacteria > Bacilli > Lentilactobacillus)
Derived from the reference map by orthology, which does not show that the pathway is active here.
Class: Metabolism > Metabolism of cofactors and vitamins

## Thiamine salvage pathway, HMP/HET => TMP (module M00899, complete in this genome)
Step 1: 5-(2-Hydroxyethyl)-4-methylthiazole => 4-Methyl-5-(2-phosphooxyethyl)thiazole. ATP + 5-(2-Hydroxyethyl)-4-methylthiazole <=> ADP + 4-Methyl-5-(2-phosphooxyethyl)thiazole (R04448, EC 2.7.1.50). Catalysed by hydroxyethylthiazole kinase: thiM (LBUCD034_0562).
Step 2: New starting compound: 4-Amino-5-hydroxymethyl-2-methylpyrimidine => 4-Amino-2-methyl-5-(phosphooxymethyl)pyrimidine. ATP + 4-Amino-5-hydroxymethyl-2-methylpyrimidine <=> ADP + 4-Amino-2-methyl-5-(phosphooxymethyl)pyrimidine (R03471, EC 2.7.1.49). Catalysed by hydroxymethylpyrimidine/phosphomethylpyrimidine kinase: thid1 (LBUCD034_0563), thid3 (LBUCD034_2136).
Step 3: 4-Amino-2-methyl-5-(phosphooxymethyl)pyrimidine => 4-Amino-5-hydroxymethyl-2-methylpyrimidine diphosphate. ATP + 4-Amino-2-methyl-5-(phosphooxymethyl)pyrimidine <=> ADP + 4-Amino-5-hydroxymethyl-2-methylpyrimidine diphosphate (R04509, EC 2.7.4.7). Catalysed by hydroxymethylpyrimidine/phosphomethylpyrimidine kinase: thid1, thid3.
Step 4: 4-Amino-5-hydroxymethyl-2-methylpyrimidine diphosphate + 4-Methyl-5-(2-phosphooxyethyl)thiazole => Thiamin monophosphate. 4-Amino-5-hydroxymethyl-2-methylpyrimidine diphosphate + 4-Methyl-5-(2-phosphooxyethyl)thiazole <=> Diphosphate + Thiamin monophosphate (R03223, EC 2.5.1.3). Catalysed by thiamine-phosphate pyrophosphorylase: thie1 (LBUCD034_0564), thie3 (LBUCD034_2272).

## Thiamine biosynthesis, prokaryotes, AIR (+ DXP/tyrosine) => TMP/TPP (module M00127, partly present)
Step 1: Sulfur-carrier protein => Adenylyl-[sulfur-carrier protein]. Sulfur-carrier protein + ATP <=> Adenylyl-[sulfur-carrier protein] + Diphosphate (R07459, EC 2.7.7.73). Catalysed by sulfur carrier protein ThiS adenylyltransferase: thiF (LBUCD034_2274).
Step 2: Adenylyl-[sulfur-carrier protein] => Thiocarboxy-[sulfur-carrier protein]. [Enzyme]-S-sulfanylcysteine + Adenylyl-[sulfur-carrier protein] + Reduced acceptor <=> AMP + Thiocarboxy-[sulfur-carrier protein] + [Enzyme]-cysteine + Acceptor (R07461, EC 2.8.1.4). Catalysed by tRNA uracil 4-sulfurtransferase: thiI (LBUCD034_1031).
Step 3: New starting compound: L-Tyrosine => Iminoglycine. Reaction R10246. No gene is listed for this step.
Step 4: 1-Deoxy-D-xylulose 5-phosphate + Iminoglycine + Thiocarboxy-[sulfur-carrier protein] => 2-[(2R,5Z)-2-Carboxy-4-methylthiazol-5(2H)-ylidene]ethyl phosphate. 1-Deoxy-D-xylulose 5-phosphate + Iminoglycine + Thiocarboxy-[sulfur-carrier protein] <=> 2-[(2R,5Z)-2-Carboxy-4-methylthiazol-5(2H)-ylidene]ethyl phosphate + Sulfur-carrier protein + 2 H2O (R10247, EC 2.8.1.10). Catalysed by thiazole synthase: thiG (LBUCD034_2275).
Step 5: 2-[(2R,5Z)-2-Carboxy-4-methylthiazol-5(2H)-ylidene]ethyl phosphate => 2-(2-Carboxy-4-methylthiazol-5-yl)ethyl phosphate. Reaction R09977. No gene is listed for this step.
Step 6: New starting compound: Aminoimidazole ribotide => 4-Amino-2-methyl-5-(phosphooxymethyl)pyrimidine. Reaction R03472. No gene is listed for this step.
Step 7: 4-Amino-2-methyl-5-(phosphooxymethyl)pyrimidine => 4-Amino-5-hydroxymethyl-2-methylpyrimidine diphosphate. Reaction R04509 (thid1, thid3), as in step 3 of module M00899.
Step 8: 4-Amino-5-hydroxymethyl-2-methylpyrimidine diphosphate + 2-(2-Carboxy-4-methylthiazol-5-yl)ethyl phosphate => Thiamin monophosphate. 4-Amino-5-hydroxymethyl-2-methylpyrimidine diphosphate + 2-(2-Carboxy-4-methylthiazol-5-yl)ethyl phosphate <=> Thiamin monophosphate + Diphosphate + CO2 (R10712, EC 2.5.1.3). Catalysed by thiamine-phosphate pyrophosphorylase: thie1, thie3.
Step 9: Thiamin monophosphate => Thiamin diphosphate. Reaction R00617. No gene is listed for this step.

## Further reactions
- Thiamin monophosphate => Thiamine. Thiamin monophosphate + H2O <=> Thiamine + Orthophosphate (R02135, EC 3.1.3.100). Catalysed by ribosome biogenesis GTPase / thiamine phosphate phosphatase: LBUCD034_1265.
- Thiamine => Thiamin diphosphate. ATP + Thiamine <=> AMP + Thiamin diphosphate (R00619, EC 2.7.6.2). Catalysed by thiamine pyrophosphokinase: thiN (LBUCD034_1263).
- Thiamin diphosphate => Thiamin monophosphate. Thiamin diphosphate + H2O <=> Thiamin monophosphate + Orthophosphate (R00615, EC 3.6.1.-). Catalysed by ribosome biogenesis GTPase / thiamine phosphate phosphatase: LBUCD034_1265.
- Thiamin diphosphate => Thiamin triphosphate. Thiamin diphosphate + ADP <=> Thiamin triphosphate + AMP (R11319, EC 2.7.4.3). Catalysed by adenylate kinase: adk (LBUCD034_1778).
- Thiamine => 4-Amino-5-hydroxymethyl-2-methylpyrimidine + 5-(2-Hydroxyethyl)-4-methylthiazole. Thiamine + H2O <=> 4-Amino-5-hydroxymethyl-2-methylpyrimidine + 5-(2-Hydroxyethyl)-4-methylthiazole + H+ (R02133, EC 3.5.99.2). Catalysed by thiaminase (transcriptional activator TenA): tena1 (LBUCD034_0492), LBUCD034_0583, tena3 (LBUCD034_2361).
- N-Formyl-4-amino-5-aminomethyl-2-methylpyrimidine => 4-Amino-5-aminomethyl-2-methylpyrimidine. N-Formyl-4-amino-5-aminomethyl-2-methylpyrimidine + H2O <=> 4-Amino-5-aminomethyl-2-methylpyrimidine + Formate (R11313, EC 3.5.1.-). Catalysed by formylaminopyrimidine deformylase: argE (LBUCD034_2449).
- 4-Amino-5-aminomethyl-2-methylpyrimidine => 4-Amino-5-hydroxymethyl-2-methylpyrimidine. 4-Amino-5-aminomethyl-2-methylpyrimidine + H2O <=> 4-Amino-5-hydroxymethyl-2-methylpyrimidine + Ammonia (R09993, EC 3.5.99.2). Catalysed by thiaminase (transcriptional activator TenA): tena1, LBUCD034_0583, tena3.
- [Enzyme]-cysteine + L-Cysteine => [Enzyme]-S-sulfanylcysteine. [Enzyme]-cysteine + L-Cysteine <=> [Enzyme]-S-sulfanylcysteine + L-Alanine (R07460, EC 2.8.1.7). Catalysed by cysteine desulfurase: iscS (LBUCD034_0751), csd (LBUCD034_1030).

## Modules complete in this genome
- Thiamine salvage pathway, HMP/HET => TMP (M00899)
